Organism: Eragrostis curvula

Inferred computationally, by protein orthology, from the curated rice pathway; names of forms and residue numbers follow that pathway's proteins.

Steps:

1. Aromatic-L-amino-acid decarboxylase
Inputs: L-Trp
Outputs: CO2 + tryptamine
Takes place in: cytosol
Enzyme or catalyst: Tryptophan decarboxylase, aromatic-L-amino-acid decarboxylase activity (EC 4.1.1.28)
Where:
  L-Trp = L-tryptophan zwitterion
  Tryptophan decarboxylase = any of EJB05_38945, EJB05_36863, Homologues of Tryptophan decarboxylase (LOC_OS01G56380.1), Homologues of Tryptophan decarboxylase (LOC_OS08G04540.1), Homologues of Tryptophan decarboxylase (LOC_OS07G25590.1)
  Homologues of Tryptophan decarboxylase (LOC_OS01G56380.1) = any of EJB05_37853, EJB05_50005, EJB05_50840, EJB05_46997, EJB05_43546
  Homologues of Tryptophan decarboxylase (LOC_OS08G04540.1) = any of EJB05_09867, EJB05_09866, EJB05_09889, EJB05_09887
  Homologues of Tryptophan decarboxylase (LOC_OS07G25590.1) = any of EJB05_12915, EJB05_12932
Leads on, in another pathway, to: Strictosidine synthase; tryptamine+O2+NADPH->N-hydroxyl-tryptamine+H2O+NADP+

Members (13): EJB05_09866, EJB05_09867, EJB05_09887, EJB05_09889, EJB05_12915, EJB05_12932, EJB05_36863, EJB05_37853, EJB05_38945, EJB05_43546, EJB05_46997, EJB05_50005, EJB05_50840

Name of the pathway: Hydroxycinnamic acid serotonin amides biosynthesis
Plant Reactome R-ECU-1119344; GO: obsolete serotonin biosynthetic process from L-tryptophan (GO:0006587)

Parent pathway: Secondary metabolism